AMP biosynthesis via de novo pathway in Albibacterium bauzanense

Class: Purine metabolism. Proteins placed by automatic annotation (unreviewed entries).

Sub-pathway: AMP from IMP
Step 1 of 2: adenylosuccinate synthase (EC 6.3.4.4). Genes: purA (C8N28_0655, A0A4R1M6I4)
  IMP + L-aspartate + GTP = N(6)-(1,2-dicarboxyethyl)-AMP + GDP + phosphate + 2 H(+) [RHEA:15753]
Step 2 of 2: adenylosuccinate lyase (EC 4.3.2.2). Genes: C8N28_0453 (A0A4R1M2U0)
  (2S)-2-[5-amino-1-(5-phospho-beta-D-ribosyl)imidazole-4-carboxamido]succinate = 5-amino-1-(5-phospho-beta-D-ribosyl)imidazole-4-carboxamide + fumarate [RHEA:23920]
  N(6)-(1,2-dicarboxyethyl)-AMP = fumarate + AMP [RHEA:16853]
